Carbohydrate-active enzymes of one genome, by CAZy family (locus or protein name [GenBank protein]).
Glycoside Hydrolases (GH) in 5 proteins; GlycosylTransferases (GT) in 22 proteins; Carbohydrate Esterases (CE) in 4 proteins; Carbohydrate-Binding Modules (CBM) in 3 proteins

GH23 (1): HUW85_07585 [WYC98013.1]
GH73 (1): HUW85_00730 [WYC96761.1]
GH77 (1): HUW85_05060 (MalQ) [WYC97558.1]
GT2 (4): HUW85_06320 [WYC97787.1]; HUW85_07095 [WYC97925.1]; HUW85_02835 [WYC97154.1]; HUW85_02740 [WYC97136.1]
GT4 (3): HUW85_00400 [WYC96699.1]; HUW85_00390 [WYC96698.1]; HUW85_02825 [WYC97152.1]
GT4+CE4 (1): HUW85_02255 [WYC97046.1]
GT9 (4): HUW85_07090 [WYC97924.1]; HUW85_02805 [WYC97148.1]; HUW85_04040 [WYC97368.1]; HUW85_07085 [WYC97923.1]
GT19 (1): HUW85_06780 (LpxB) [WYC97869.1]
GT28 (1): HUW85_09155 (MurG) [WYC98283.1]
GT30 (1): HUW85_00625 (TrmB) [WYC96741.1]
GT32 (1): HUW85_02845 [WYC97155.1]
GT35 (1): HUW85_05055 [WYC97557.1]
GT51 (1): HUW85_06850 (PbpC) [WYC97882.1]
GT104 (1): HUW85_03235 (EarP) [WYC97226.1]
GT119 (2): HUW85_11055 [WYC98609.1]; HUW85_03875 (RodA) [WYC97335.1]
GT121 (1): HUW85_02860 [WYC97157.1]
CE4 (1): HUW85_02830 [WYC97153.1]
CE9 (1): HUW85_06720 (NagA) [WYC97859.1]
CE11 (1): HUW85_06800 (LpxC) [WYC97873.1]
CBM48+GH13 (2): HUW85_06560 [WYC97831.1]; HUW85_05050 (GlgB) [WYC97556.1]
CBM50+CBM50 (1): HUW85_07365 [WYC97973.1]

Together, these records describe Fusobacterium animalis SB020.